UMP biosynthesis via salvage pathway in Coprobacillus cateniformis

Class: Pyrimidine metabolism. Proteins placed by automatic annotation (unreviewed entries).

Sub-pathway: UMP from uracil
Step 1 of 1: uracil phosphoribosyltransferase (EC 2.4.2.9). Genes: upp (HMPREF9488_01890, E7GAV0)
  UMP + diphosphate = 5-phospho-alpha-D-ribose 1-diphosphate + uracil [RHEA:13017]

Sub-pathway: UMP from uridine
Step 1 of 1: uridine/cytidine kinase (EC 2.7.1.48). Genes: udk (HMPREF9488_00778, E7G7P0)
  uridine + ATP = UMP + ADP + H(+) [RHEA:16825]
  cytidine + ATP = CMP + ADP + H(+) [RHEA:24674]
